Lipopolysaccharide biosynthesis in Aeromonas bestiarum
Subsystem of Aeromonas_bestiarum_S12_bc12_testmultiplegenomes (TheMEMOLab/SalmonMicrobialGenomeAtlas_SMGA), a genome-scale metabolic model of Aeromonas bestiarum. It holds 21 reactions and 22 genes.
The model file names no subsystems; reactions are grouped by the subsystem or pathway that their identifiers have in BiGG, VMH, KEGG or MetaCyc, so a group may be only a fragment of its pathway.

- H2O + Phosphoenolpyruvate + D-Arabinose 5-phosphate → Phosphate + 3-Deoxy-D-manno-octulosonate 8-phosphate in the cytosol. phosphoenolpyruvate D arabinose 5 phosphate C 1 carboxyvinyltransferase phosphate hydrolysing 2 carboxy 2 oxoethyl forming (EC 2.5.1.55, 4.1.2.16), encoded by Aeromonas_bestiarum_S12_bc12__testmultiplegenomes.RAST.CDS.1108.
- H2O + 3-Deoxy-D-manno-octulosonate 8-phosphate → Phosphate + 3-Deoxy-D-manno-2-octulosonate in the cytosol. 3 Deoxy D manno octulosonate 8 phosphate 8 phosphohydrolase (EC 3.1.3.45), encoded by Aeromonas_bestiarum_S12_bc12__testmultiplegenomes.RAST.CDS.282.
- CTP + 3-Deoxy-D-manno-2-octulosonate → H+ + Diphosphate + CMP-3-deoxy-D-manno-octulosonate in the cytosol. CTP 3 deoxy D manno octulosonate cytidylyltransferase (EC 2.7.7.38), encoded by Aeromonas_bestiarum_S12_bc12__testmultiplegenomes.RAST.CDS.1486.
- CMP-3-deoxy-D-manno-octulosonate + 2,3,2'3'-Tetrakis(beta-hydroxymyristoyl)-D-glucosaminyl-1,6-beta-D-glucosamine 1,4'-bisphosphate ⇌ H+ + CMP + KDO-lipid IV(A) in the cytosol. CMP 3 deoxy D manno oct 2 ulosonate lipid IVA 3 deoxy D manno oct 2 ulosonate transferase (EC 2.4.99.12), encoded by Aeromonas_bestiarum_S12_bc12__testmultiplegenomes.RAST.CDS.4333.
- CMP-3-deoxy-D-manno-octulosonate + KDO-lipid IV(A) ⇌ H+ + CMP + KDO(2)-lipid IV(A) in the cytosol. CMP 3 deoxy D manno oct 2 ulosonate KDO lipid IVA 3 deoxy D manno oct 2 ulosonate transferase (EC 2.4.99.13), encoded by Aeromonas_bestiarum_S12_bc12__testmultiplegenomes.RAST.CDS.4333.
- KDO(2)-lipid IV(A) + Dodecanoyl-ACP (n-C12:0ACP) → ACP + KDO(2)-lipid IV(A) with laurate in the cytosol. R05146 (EC 2.3.1.-, 2.3.1.241), encoded by Aeromonas_bestiarum_S12_bc12__testmultiplegenomes.RAST.CDS.2307 or Aeromonas_bestiarum_S12_bc12__testmultiplegenomes.RAST.CDS.2306 or Aeromonas_bestiarum_S12_bc12__testmultiplegenomes.RAST.CDS.480.
- Myristoyl-ACP (n-C14:0ACP) + KDO(2)-lipid IV(A) with laurate → ACP + KDO(2)-lipid (A) in the cytosol. R05075 (EC 2.3.1.-), encoded by unknown gene.
- ATP + KDO-lipid IV(A) → H+ + ADP + 4-O-Phospho-alpha-Kdo-(2->6)-lipid IVA in the cytosol. ATP KDO lipid IVA 3 deoxy alpha D manno oct 2 ulopyranose 4 phosphotransferase (EC 2.7.1.166), encoded by Aeromonas_bestiarum_S12_bc12__testmultiplegenomes.RAST.CDS.4387.
- Sedoheptulose 7-phosphate ⇌ D-Glycero-D-manno-heptose 7-phosphate in the cytosol. D glycero beta D manno heptose 7 phosphate aldose ketose isomerase (EC 5.3.1.28), encoded by Aeromonas_bestiarum_S12_bc12__testmultiplegenomes.RAST.CDS.2766.
- ATP + D-Glycero-D-manno-heptose 7-phosphate → H+ + ADP + D-Glycero-D-manno-heptose 1,7-bisphosphate in the cytosol. ATP D glycero beta D manno heptose 7 phosphate 1 phosphotransferase (EC 2.7.1.167), encoded by Aeromonas_bestiarum_S12_bc12__testmultiplegenomes.RAST.CDS.481 or Aeromonas_bestiarum_S12_bc12__testmultiplegenomes.RAST.CDS.481.
- H2O + D-Glycero-D-manno-heptose 1,7-bisphosphate → Phosphate + D-Glycero-D-manno-heptose 1-phosphate in the cytosol. D glycero beta D manno heptose 1 7 bisphosphate 7 phosphohydrolase (EC 3.1.3.82), encoded by Aeromonas_bestiarum_S12_bc12__testmultiplegenomes.RAST.CDS.195.
- ATP + D-Glycero-D-manno-heptose 1-phosphate → Diphosphate + ADP-D-glycero-D-manno-heptose in the cytosol. ATP D glycero beta D manno heptose 1 phosphate adenylyltransferase (EC 2.7.7.70), encoded by Aeromonas_bestiarum_S12_bc12__testmultiplegenomes.RAST.CDS.481 or Aeromonas_bestiarum_S12_bc12__testmultiplegenomes.RAST.CDS.481.
- ADP-D-glycero-D-manno-heptose ⇌ ADP-L-glycero-D-manno-heptose in the cytosol. ADP D glycero D manno heptose 6 epimerase (EC 5.1.3.20), encoded by Aeromonas_bestiarum_S12_bc12__testmultiplegenomes.RAST.CDS.13.
- H+ + UDP-N-acetyl-D-glucosamine + (R)-3-Hydroxytetradecanoyl-[acyl-carrier protein] → UDP-3-O-(3-hydroxytetradecanoyl)-N-acetylglucosamine + ACP in the cytosol. 3 Hydroxytetradecanoly acyl carrier protein UDP N acetyl glucosamine 3 O 3 hydroxytetradecanoyltransferase (EC 2.3.1.129), encoded by Aeromonas_bestiarum_S12_bc12__testmultiplegenomes.RAST.CDS.3226 or (Aeromonas_bestiarum_S12_bc12__testmultiplegenomes.RAST.CDS.2150 or Aeromonas_bestiarum_S12_bc12__testmultiplegenomes.RAST.CDS.863 or Aeromonas_bestiarum_S12_bc12__testmultiplegenomes.RAST.CDS.864).
- H2O + UDP-3-O-(3-hydroxytetradecanoyl)-N-acetylglucosamine ⇌ Acetate + UDP-3-O-(3-hydroxytetradecanoyl)-D-glucosamine in the cytosol. UDP 3 O 3R 3 hydroxymyristoyl N acetylglucosamine amidohydrolase (EC 3.5.1.108), encoded by Aeromonas_bestiarum_S12_bc12__testmultiplegenomes.RAST.CDS.375.
- UDP-3-O-(3-hydroxytetradecanoyl)-D-glucosamine + (R)-3-Hydroxytetradecanoyl-[acyl-carrier protein] → UDP-2,3-bis(3-hydroxytetradecanoyl)glucosamine + ACP in the cytosol. 3R 3 hydroxymyristoyl acyl carrier protein UDP 3 O 3R 3 hydroxymyristoyl alpha D glucosamine N acetyltransferase (EC 2.3.1.191), encoded by Aeromonas_bestiarum_S12_bc12__testmultiplegenomes.RAST.CDS.3228.
- H2O + UDP-2,3-bis(3-hydroxytetradecanoyl)glucosamine → 2 H+ + UMP + 2,3-Bis(3-hydroxytetradecanoyl)-beta-D-glucosaminyl 1-phosphate in the cytosol. UDP 2 3 bis3R 3 hydroxymyristoyl alpha D glucosamine 2 3 bis3R 3 hydroxymyristoyl beta D glucosaminyl 1 phosphate phosphohydrolase (EC 3.6.1.54), encoded by Aeromonas_bestiarum_S12_bc12__testmultiplegenomes.RAST.CDS.1555.
- UDP-2,3-bis(3-hydroxytetradecanoyl)glucosamine + 2,3-Bis(3-hydroxytetradecanoyl)-beta-D-glucosaminyl 1-phosphate ⇌ UDP + Lipid A Disaccharide in the cytosol. UDP 2 3 bis3 hydroxytetradecanoylglucosamine 2 3 bis 3 hydroxytetradecanoyl alpha D glucosaminyl 1 phosphate 2 3 bis3 hydroxytetradecanoyl glucosaminyltransferase (EC 2.4.1.182), encoded by Aeromonas_bestiarum_S12_bc12__testmultiplegenomes.RAST.CDS.3225.
- ATP + Lipid A Disaccharide → H+ + ADP + 2,3,2'3'-Tetrakis(beta-hydroxymyristoyl)-D-glucosaminyl-1,6-beta-D-glucosamine 1,4'-bisphosphate in the cytosol. ATP 2 3 2 3 tetrakis3 hydroxytetradecanoyl D glucosaminyl beta D 1 6 glucosaminyl alpha phosphate 4 O phosphotransferase (EC 2.7.1.130), encoded by Aeromonas_bestiarum_S12_bc12__testmultiplegenomes.RAST.CDS.1484.
- Sedoheptulose 7-phosphate ⇌ (5R)-5-[(1R)-1-hydroxy-2-(phosphonatooxy)ethyl]-alpha-D-lyxopyranose in the cytosol. D glycero alpha D manno heptose 7 phosphate aldose ketose isomerase (EC 5.3.1.28), encoded by Aeromonas_bestiarum_S12_bc12__testmultiplegenomes.RAST.CDS.2766.
- GTP + 1-O-phosphonato-D-glycero-alpha-D-manno-heptopyranose ⇌ Diphosphate + GDP-D-alpha-D-heptose in the cytosol. GTP D glycero alpha D manno heptose 1 phosphate guanylyltransferase (EC 2.7.7.71), encoded by Aeromonas_bestiarum_S12_bc12__testmultiplegenomes.RAST.CDS.1358.